One subsystem of EMBL GEMs Knoellia aerolata DSM 18566, a genome-scale metabolic model of Knoellia aerolata DSM 18566: 16 reactions and 17 genes.
The model file names no subsystems; reactions are grouped by the subsystem or pathway that their identifiers have in BiGG, VMH, KEGG or MetaCyc, so a group may be only a fragment of its pathway.

reaction | equation | compartment | EC | gene rule | PMID
Allantoate amidinohydrolase  reversible | Allantoate + H2O <=> (-)-Ureidoglycolate + Urea | cytosol | 3.5.3.4 | WP_035935575.1 | -
Phosphoribosylpyrophosphate synthetase | ATP + Alpha-D-Ribose 5-phosphate <=> AMP + H+ + 5-Phospho-alpha-D-ribose 1-diphosphate | cytosol | 2.7.6.1 | WP_035932282.1 or WP_035938355.1 | -
ATP phosphoribosyltransferase | ATP + 5-Phospho-alpha-D-ribose 1-diphosphate => Diphosphate + 1-(5-Phosphoribosyl)-ATP | cytosol | 2.4.2.17 | WP_035940349.1 | -
Phosphoribosyl-ATP pyrophosphatase | H2O + 1-(5-Phosphoribosyl)-ATP => H+ + Diphosphate + 1-(5-Phosphoribosyl)-AMP | cytosol | 3.6.1.31 | WP_035940347.1 | -
Phosphoribosyl-AMP cyclohydrolase | H2O + 1-(5-Phosphoribosyl)-AMP => 1-(5-Phosphoribosyl)-5-[(5-phosphoribosylamino)methylideneamino]imidazole-4-carboxamide | cytosol | 3.5.4.19 | WP_035940359.1 | -
1-(5-phosphoribosyl)-5-[(5-phosphoribosylamino)methylideneamino)imidazole-4-carboxamide isomerase | 1-(5-Phosphoribosyl)-5-[(5-phosphoribosylamino)methylideneamino]imidazole-4-carboxamide <=> 5-[(5-phospho-1-deoxyribulos-1-ylamino)methylideneamino]-1-(5-phosphoribosyl)imidazole-4-carboxamide | cytosol | 5.3.1.16 | WP_035932712.1 | -
Imidazole-glycerol-3-phosphate synthase | L-Glutamine + 5-[(5-phospho-1-deoxyribulos-1-ylamino)methylideneamino]-1-(5-phosphoribosyl)imidazole-4-carboxamide => 5-Amino-1-(5-Phospho-D-ribosyl)imidazole-4-carboxamide + D-erythro-1-(Imidazol-4-yl)glycerol 3-phosphate + L-Glutamate + H+ | cytosol | 4.1.3.- | WP_035940353.1 | -
Imidazoleglycerol-phosphate dehydratase | D-erythro-1-(Imidazol-4-yl)glycerol 3-phosphate => H2O + 3-(Imidazol-4-yl)-2-oxopropyl phosphate | cytosol | 4.2.1.19 | WP_035932707.1 | -
Histidinol-phosphate transaminase | L-Glutamate + 3-(Imidazol-4-yl)-2-oxopropyl phosphate => 2-Oxoglutarate + L-Histidinol phosphate | cytosol | 2.6.1.9 | WP_035938948.1 or WP_052112538.1 | -
Histidinol-phosphatase | H2O + L-Histidinol phosphate => L-Histidinol + Phosphate | cytosol | 3.1.3.15 | WP_035932133.1 | -
Histidinol dehydrogenase | H2O + L-Histidinol + 2 Nicotinamide adenine dinucleotide => 3 H+ + L-Histidine + 2 Nicotinamide adenine dinucleotide - reduced | cytosol | 1.1.1.23 | WP_035932705.1 | -
Histidase r | L-Histidine => Ammonium + Urocanate | cytosol | 4.3.1.3 | WP_035935516.1 | -
Urocanase | H2O + Urocanate => 4-Imidazolone-5-propanoate | cytosol | 4.2.1.49 | WP_035935512.1 | -
Imidazolonepropionase | H2O + 4-Imidazolone-5-propanoate => H+ + N-Formimidoyl-L-glutamate | cytosol | 3.5.2.7 | WP_084108445.1 | -
FORGLUIH | 2 H+ + H2O + N-Formimidoyl-L-glutamate => Ammonia + N-Formyl-L-glutamate | cytosol | 3.5.3.13 | WP_035935504.1 | -
N-Formyl-L-glutamate amidohydrolase | H2O + N-Formyl-L-glutamate => Formate + L-Glutamate + 2 H+ | cytosol | 3.5.1.68 | - | -

Subsystem: Histidine metabolism